FMN biosynthesis in Pontibacter mangrovi

Class: Cofactor biosynthesis. Proteins placed by automatic annotation (unreviewed entries).

Sub-pathway: FMN from riboflavin (ATP route)
Step 1 of 1: riboflavin kinase (EC 2.7.1.26); FAD synthase (EC 2.7.7.2). Genes: FJM65_01885 (A0A501WG29)
  riboflavin + ATP = FMN + ADP + H(+) [RHEA:14357]
  FMN + ATP + H(+) = FAD + diphosphate [RHEA:17237]
